A KEGG organism pathway
Organism: Balaenoptera acutorostrata scammoni (minke whale) (Eukaryotes > Animals > Mammals > Artiodactyla)
Projected from a reference pathway through KEGG orthologs, so not all of it need apply to this organism.

Interactions and regulation (reference wiring, genes placed by orthology)
  TNFRSF1A activates FADD.
  FADD activates CASP8.
  CASP8 activates CASP7.
  BID group (BID, BCL2L11, PMAIP1, BBC3) inhibits BCL2/BCL2L1.
  BCL2/BCL2L1 inhibits BAX and BAK1.
  DIABLO inhibits BIRC3 group (BIRC3, BIRC2, XIAP, BIRC5).
  BIRC3 group inhibits CASP9, CASP7 and CASP3/LOC102999375.
  CASP9 activates CASP7 and CASP3/LOC102999375.
  HTRA2 inhibits BIRC3 group.
  SEPTIN4 inhibits BIRC3 group.
  102999215 [CYC] group (102999215 [CYC], 103003361 [CYC], 103004375 [CYC], 103017780 [CYC]) activates APAF1.
  APAF1 activates CASP9.
  MAPK8/MAPK9/MAPK10 indirectly activates APAF1.
  BIRC7 inhibits CASP7.
  NGFR activates FADD.
  BCL2L1 inhibits BAK1.

Genes
  APAF1 (103006029): apoptotic peptidase activating factor 1 [K02084]
  BAX (103019528): BCL2 associated X, apoptosis regulator [K02159]
  BCL2 (103015542): BCL2, apoptosis regulator [K02161]
  LOC102999375 (102999375): caspase 3 [K02187; EC 3.4.22.56]
  CASP3 (103019939): caspase 3 [K02187; EC 3.4.22.56]
  FADD (103014148): Fas associated via death domain [K02373]
  BOK (103014116): Bcl-2-related ovarian killer protein [K02561]
  NGFR (103015465): nerve growth factor receptor [K02583]
  TNFRSF1A (103016474): TNF receptor superfamily member 1A [K03158]
  CASP7 (103013605): caspase 7 [K04397; EC 3.4.22.60]
  CASP8 (103004642): caspase 8 [K04398; EC 3.4.22.61]
  CASP9 (103010071): caspase 9 [K04399; EC 3.4.22.62]
  MAPK8 (102997603): mitogen-activated protein kinase 8 [K04440; EC 2.7.11.24]
  MAPK9 (103007019): mitogen-activated protein kinase 9 [K04440; EC 2.7.11.24]
  MAPK10 (103008728): mitogen-activated protein kinase 10 [K04440; EC 2.7.11.24]
  BCL2L1 (103017903): BCL2 like 1 [K04570]
  XIAP (103010212): X-linked inhibitor of apoptosis [K04725; EC 2.3.2.27]
  BID (103013636): BH3 interacting domain death agonist [K04726]
  BECN1 (102999262): beclin-1-like [K08334]
  103012872: beclin-1-like [K08334]
  BECN2 (103019765): beclin-2-like [K08334]
  HTRA2 (103003966): HtrA serine peptidase 2 [K08669; EC 3.4.21.108]
  BIRC5 (103012250): baculoviral IAP repeat containing 5 [K08731]
  102999215: cytochrome c-like [K08738]
  103003361: cytochrome c-like [K08738]
  103004375: cytochrome c-like [K08738]
  103017780: cytochrome c 2-like [K08738]
  PMAIP1 (103009672): phorbol-12-myristate-13-acetate-induced protein 1 [K10131]
  BBC3 (103003912): Bcl-2-binding component 3 [K10132]
  DIABLO (103011119): diablo IAP-binding mitochondrial protein [K10522]
  BIRC6 (102999046): baculoviral IAP repeat containing 6 [K10586; EC 2.3.2.23]
  BAK1 (102999845): putative Bcl-2 homologous antagonist/killer 2-like [K14021]
  BIRC3 (103006934): baculoviral IAP repeat containing 3 [K16060]
  BIRC2 (103007434): baculoviral IAP repeat containing 2 [K16060]
  BIRC7 (103008187): baculoviral IAP repeat containing 7 [K16061]
  BCL2L11 (103003003): BCL2 like 11 [K16341]
  SEPTIN4 (103002790): septin 4 [K16943]

Name of this pathway: Apoptosis - multiple species - Balaenoptera acutorostrata scammoni (minke whale)
KEGG pathway bacu04215
Class: Cellular Processes > Cell growth and death
